DNA damage response > base excision repair (BER) > oxoguanine DNA glycosylase (OGG1)
Brachypodium distachyon, MapMan bin assignment (PLAZA 5.0)

Identifier: 14.5.2
Parent bin: DNA damage response > base excision repair (BER)

Genes assigned to this bin (1):
- LOC100836671 (N-glycosylase/DNA lyase OGG1)
